Clusters of the STRING functional association network
Organism: Nicotiana tabacum

Mixed, incl. Protein glutamine dumper, and Uncharacterized protein At4g22758-like: LOC107781254, LOC107813586, LOC107815936, LOC107817232, LOC107827691
Fyv7/TAP26, and rRNA-processing protein Efg1: LOC107770202, LOC107789099, LOC107806786, LOC107823468, LOC107825560, LOC107830066
Mixed, incl. UAA transporter family, and Gibberellin regulated protein: LOC107788140, LOC107790434, LOC107792992, LOC107818016, LOC107827103
Mixed, incl. Peptidoglycan binding, and Microtubule binding protein 2C: LOC107770883, LOC107783746, LOC107784317, LOC107798150, LOC107800145, LOC107819487, LOC107821239
Mixed, incl. Cupin, and Uncharacterized protein At4g22758-like: LOC107772414, LOC107772665, LOC107785319, LOC107801105, LOC107809620, LOC107821517
Mixed, incl. GIGANTEA, and Salt stress response/antifungal: LOC107765780, LOC107772018, LOC107773554, LOC107775486, LOC107777251, LOC107781920, LOC107783766, LOC107786518, LOC107801315, LOC107815509, LOC107827920, GT-1a
GIGANTEA, and Vernalization response: LOC107765780, LOC107773554, LOC107783766, LOC107786518, GT-1a
Protein of unknown function (DUF620), and Salt stress response/antifungal: LOC107775486, LOC107777251, LOC107781920, LOC107801315, LOC107815509
Mixed, incl. Protein of unknown function (DUF1685), and Gibberellin regulated protein: LOC107789566, LOC107802519, LOC107809277, LOC107810900, LOC107816007
Mixed, incl. Protein SHORT HYPOCOTYL IN WHITE LIGHT 1, and Gibberellin regulated protein: LOC107762899, LOC107776962, LOC107803764, LOC107805156, LOC107809612, LOC107810245, LOC107815039
Mixed, incl. Glycosyl-transferase family 4_5, and Uncharacterized protein At4g22758-like: LOC107760022, LOC107773622, LOC107782816, LOC107802845, LOC107810342, LOC107822950
tRNA methyltransferase activity, and tRNA dihydrouridine synthesis: LOC107759320, LOC107760972, LOC107763321, LOC107763330, LOC107764573, LOC107764850, LOC107765683, LOC107766363, LOC107766446, LOC107766522, LOC107766715, LOC107774094, LOC107774326, LOC107774567, LOC107775272, LOC107776095, LOC107776384, LOC107778852, LOC107780205, LOC107780399, LOC107780554, LOC107781701, LOC107782150, LOC107783511, LOC107784458, LOC107787276, LOC107787311, LOC107787458, LOC107788378, LOC107790878, LOC107792248, LOC107793123, LOC107793603, LOC107796276, LOC107798052, LOC107798281, LOC107798641, LOC107801058, LOC107809273, LOC107810419, LOC107811207, LOC107812178, LOC107814187, LOC107818403, LOC107818538, LOC107819037, LOC107819942, LOC107821638, LOC107822797, LOC107824042, LOC107827439, LOC107829593, LOC107830261
Mixed, incl. S-linalool synthase activity, and Transcription factor IBH1-like: LOC107759306, LOC107760759, LOC107765120, LOC107772446, LOC107773457, LOC107780736, LOC107805672, LOC107821805, LOC107826820, LOC107828005
Mixed, incl. Transcription factor IBH1-like, and Protein of unknown function (DUF1218): LOC107765120, LOC107772446, LOC107773457, LOC107780736, LOC107821805
Mixed, incl. S-linalool synthase activity, and Uncharacterized protein At4g22758-like: LOC107759306, LOC107760759, LOC107805672, LOC107826820, LOC107828005
tRNA methyltransferase activity, and Pseudouridine synthase I, TruA: LOC107759320, LOC107760972, LOC107763321, LOC107763330, LOC107764573, LOC107764850, LOC107765683, LOC107766363, LOC107766446, LOC107766715, LOC107774094, LOC107774567, LOC107775272, LOC107776095, LOC107776384, LOC107778852, LOC107780205, LOC107780399, LOC107780554, LOC107781701, LOC107782150, LOC107783511, LOC107784458, LOC107787276, LOC107787311, LOC107787458, LOC107788378, LOC107790878, LOC107793123, LOC107793603, LOC107796276, LOC107798281, LOC107798641, LOC107801058, LOC107809273, LOC107810419, LOC107811207, LOC107814187, LOC107818403, LOC107818538, LOC107819037, LOC107819942, LOC107821638, LOC107822797, LOC107824042, LOC107827439, LOC107829593, LOC107830261
tRNA methyltransferase activity, and RNA methyltransferase TrmA, active site: LOC107759320, LOC107760972, LOC107763321, LOC107763330, LOC107764573, LOC107765683, LOC107766363, LOC107766446, LOC107766715, LOC107774094, LOC107775272, LOC107776095, LOC107776384, LOC107778852, LOC107780205, LOC107780399, LOC107780554, LOC107781701, LOC107782150, LOC107783511, LOC107787276, LOC107787311, LOC107787458, LOC107788378, LOC107790878, LOC107793603, LOC107798641, LOC107801058, LOC107809273, LOC107810419, LOC107811207, LOC107814187, LOC107818538, LOC107819037, LOC107819942, LOC107821638, LOC107822797, LOC107827439, LOC107829593, LOC107830261
Mixed, incl. Gibberellin regulated protein, and Remorin, C-terminal region: LOC107772781, LOC107788609, LOC107790577, LOC107795140, LOC107830349
Mixed, incl. tRNA methyltransferase complex, and tRNA N2-guanine methylation: LOC107759320, LOC107760972, LOC107763321, LOC107763330, LOC107766363, LOC107766446, LOC107766715, LOC107775272, LOC107776095, LOC107778852, LOC107780205, LOC107780554, LOC107781701, LOC107782150, LOC107783511, LOC107787276, LOC107787311, LOC107788378, LOC107790878, LOC107793603, LOC107798641, LOC107801058, LOC107809273, LOC107810419, LOC107814187, LOC107818538, LOC107819942, LOC107821638, LOC107822797, LOC107827439, LOC107829593, LOC107830261
Mixed, incl. At4g28100-like, and RING domain-containing protein NIP1/2-like: LOC107761761, LOC107764667, LOC107764824, LOC107766220, LOC107769887, LOC107771287, LOC107773413, LOC107773938, LOC107778883, LOC107781881, LOC107784848, LOC107789861, LOC107791378, LOC107797203, LOC107799294, LOC107800875, LOC107802190, LOC107804817, LOC107806989, LOC107808260, LOC107811563, LOC107811619, LOC107811993, LOC107815499, LOC107820104, LOC107823243, LOC107823962, LOC107827784, LOC107827857, LOC107829381, LOC107831015
Mixed, incl. At4g28100-like, and Transmembrane protein 161A/B: LOC107761761, LOC107764667, LOC107764824, LOC107766220, LOC107769887, LOC107771287, LOC107773413, LOC107773938, LOC107778883, LOC107781881, LOC107784848, LOC107789861, LOC107799294, LOC107800875, LOC107804817, LOC107806989, LOC107808260, LOC107811619, LOC107811993, LOC107815499, LOC107823243, LOC107827784, LOC107829381, LOC107831015
Mixed, incl. At4g28100-like, and Transmembrane protein 161A/B: LOC107764667, LOC107764824, LOC107766220, LOC107769887, LOC107771287, LOC107773413, LOC107773938, LOC107778883, LOC107781881, LOC107784848, LOC107789861, LOC107799294, LOC107800875, LOC107806989, LOC107808260, LOC107811619, LOC107811993, LOC107823243, LOC107829381
Mixed, incl. At4g28100-like, and Transmembrane protein 161A/B: LOC107764667, LOC107764824, LOC107766220, LOC107771287, LOC107773938, LOC107778883, LOC107781881, LOC107789861, LOC107800875, LOC107806989, LOC107808260, LOC107823243
Mixed, incl. At4g28100-like, and Transport of virus in multicellular host: LOC107764824, LOC107771287, LOC107773938, LOC107778883, LOC107789861
Mixed, incl. tRNA methyltransferase complex, and tRNA N2-guanine methylation: LOC107759320, LOC107760972, LOC107763321, LOC107766363, LOC107766446, LOC107766715, LOC107776095, LOC107780205, LOC107780554, LOC107781701, LOC107782150, LOC107787276, LOC107787311, LOC107788378, LOC107793603, LOC107798641, LOC107801058, LOC107809273, LOC107810419, LOC107814187, LOC107818538, LOC107819942, LOC107821638, LOC107822797, LOC107827439, LOC107829593, LOC107830261
Mixed, incl. Positive regulation of steroid metabolic process, and Protein of unknown function DUF1645, plant: LOC107791378, LOC107802190, LOC107811563, LOC107820104, LOC107823962
Mixed, incl. tRNA methyltransferase complex, and tRNA N2-guanine methylation: LOC107759320, LOC107760972, LOC107763321, LOC107766363, LOC107766446, LOC107776095, LOC107780205, LOC107780554, LOC107781701, LOC107782150, LOC107787276, LOC107787311, LOC107788378, LOC107798641, LOC107801058, LOC107809273, LOC107810419, LOC107814187, LOC107819942, LOC107821638, LOC107827439, LOC107830261
Mixed, incl. Syntaxin 6, N-terminal, and Transcription factor bHLH95-like, basic helix-loop-helix domain: LOC107761109, LOC107763631, LOC107763722, LOC107765501, LOC107767011, LOC107768630, LOC107769933, LOC107773324, LOC107774239, LOC107776637, LOC107780409, LOC107784523, LOC107788611, LOC107790948, LOC107793531, LOC107795103, LOC107799103, LOC107802132, LOC107802219, LOC107803958, LOC107804155, LOC107804533, LOC107804675, LOC107805790, LOC107808877, LOC107810147, LOC107811408, LOC107811649, LOC107818353, LOC107819066, LOC107820037, LOC107821254, LOC107824049, LOC107831215
Mixed, incl. Syntaxin 6, N-terminal, and RNA demethylase ALKBH9B/ALKBH10B-like: LOC107763631, LOC107765501, LOC107769933, LOC107773324, LOC107776637, LOC107780409, LOC107784523, LOC107788611, LOC107793531, LOC107795103, LOC107799103, LOC107802132, LOC107804155, LOC107804533, LOC107805790, LOC107811408, LOC107811649, LOC107831215
Mixed, incl. Syntaxin 6, N-terminal, and RNA demethylase ALKBH9B/ALKBH10B-like: LOC107765501, LOC107769933, LOC107773324, LOC107776637, LOC107788611, LOC107795103, LOC107799103, LOC107802132, LOC107804155, LOC107804533, LOC107805790, LOC107811408, LOC107831215
Mixed, incl. Syntaxin 6, N-terminal, and Ceramidase activity: LOC107769933, LOC107773324, LOC107776637, LOC107788611, LOC107795103, LOC107802132, LOC107804533
Mixed, incl. Modulation of host virulence by virus, and Transcription factor BHLH95-like: LOC107765501, LOC107799103, LOC107804155, LOC107805790, LOC107811408, LOC107831215
tRNA methyltransferase complex, and Pseudouridine synthase PUS1/ PUS2-like: LOC107759320, LOC107760972, LOC107763321, LOC107766363, LOC107766446, LOC107780205, LOC107780554, LOC107781701, LOC107782150, LOC107787276, LOC107788378, LOC107801058, LOC107809273, LOC107810419, LOC107814187, LOC107827439
Mixed, incl. Transmembrane protein At5g59350-like, and Vernalization insensitive 3-like: LOC107761109, LOC107767011, LOC107768630, LOC107774239, LOC107790948, LOC107802219, LOC107803958, LOC107804675, LOC107808877, LOC107810147, LOC107818353, LOC107821254, LOC107824049
Mixed, incl. Transmembrane protein At5g59350-like, and Ceramidase activity: LOC107761109, LOC107802219, LOC107804675, LOC107808877, LOC107810147, LOC107818353, LOC107821254
Mixed, incl. Vernalization insensitive 3-like, and Glutathione S-transferase, C-terminal domain: LOC107767011, LOC107768630, LOC107774239, LOC107790948, LOC107803958, LOC107824049
tRNA methyltransferase complex: LOC107759320, LOC107763321, LOC107766446, LOC107780554, LOC107781701, LOC107787276, LOC107788378, LOC107801058, LOC107809273, LOC107814187, LOC107827439
Mostly uncharacterized, incl. UV-B-induced protein At3g17800-like, and RING finger protein Unkempt-like: LOC107759073, LOC107760406, LOC107762325, LOC107763761, LOC107764386, LOC107765664, LOC107767036, LOC107767086, LOC107767246, LOC107767593, LOC107768245, LOC107771535, LOC107772944, LOC107773061, LOC107773321, LOC107774312, LOC107775260, LOC107776030, LOC107777274, LOC107777261, LOC107778748, LOC107779447, LOC107779810, LOC107780628, LOC107782541, LOC107783093, LOC107785902, LOC107785940, LOC107787009, LOC107787785, LOC107789235, LOC107789243, LOC107790396, LOC107790719, LOC107791705, LOC107792331, LOC107793813, LOC107795124, LOC107798124, LOC107799468, LOC107799850, LOC107801504, LOC107802200, LOC107806600, LOC107808414, LOC107815457, LOC107818535, LOC107822140, LOC107822791, LOC107822938, LOC107827811, LOC107829643, LOC107831433, LOC107832221, LOC107832488, LOC107832619
Mixed, incl. RING finger protein Unkempt-like, and Protein of unknown function (DUF3675): LOC107759073, LOC107760406, LOC107762325, LOC107763761, LOC107764386, LOC107765664, LOC107767036, LOC107767086, LOC107767246, LOC107767593, LOC107772944, LOC107773061, LOC107773321, LOC107774312, LOC107775260, LOC107776030, LOC107777274, LOC107777261, LOC107778748, LOC107779447, LOC107779810, LOC107780628, LOC107783093, LOC107785902, LOC107785940, LOC107787009, LOC107787785, LOC107789235, LOC107790396, LOC107790719, LOC107791705, LOC107792331, LOC107793813, LOC107795124, LOC107798124, LOC107801504, LOC107802200, LOC107806600, LOC107808414, LOC107815457, LOC107818535, LOC107822140, LOC107822791, LOC107822938, LOC107827811, LOC107829643, LOC107831433, LOC107832221, LOC107832488, LOC107832619
Mixed, incl. Protein of unknown function (DUF3675) , and RING finger protein Unkempt-like: LOC107759073, LOC107760406, LOC107762325, LOC107764386, LOC107767036, LOC107767086, LOC107767246, LOC107767593, LOC107772944, LOC107773061, LOC107773321, LOC107774312, LOC107775260, LOC107777261, LOC107778748, LOC107779447, LOC107779810, LOC107780628, LOC107783093, LOC107785902, LOC107785940, LOC107787009, LOC107787785, LOC107789235, LOC107790396, LOC107790719, LOC107791705, LOC107793813, LOC107795124, LOC107798124, LOC107801504, LOC107802200, LOC107806600, LOC107808414, LOC107815457, LOC107818535, LOC107822140, LOC107822791, LOC107822938, LOC107827811, LOC107829643, LOC107831433, LOC107832221, LOC107832488, LOC107832619
